Path2Models BMID000000141179: Nicotinate and nicotinamide metabolism
Organism: Cryptosporidium parvum (strain Iowa II)
2 reactions and 4 genes.
The model assigns no subsystems; reactions are grouped by the KEGG pathway of their KEGG reaction, so a group may be only a fragment of its pathway. Arrows are two-way because the pipeline did not curate directions.

1. ATP:NAD+ 2'-phosphotransferase (MNXR3759_i), EC 2.7.1.23
   H(+) + NADP(+) + ADP <-> ATP + NAD(+)  (intracellular)
   Genes: cgd8_1970 or cgd8_2330 or MetaCyc_CGD8_1970_MONOMER

2. NADPH:NAD+ oxidoreductase (MNXR3771_i), EC 1.6.1.1, 1.6.1.2
   NADPH + NAD(+) <-> NADH(2-) + NADP(+)  (intracellular)
   Genes: cgd8_2330 or cgd8_1970 or MetaCyc_CGD1_990_MONOMER

Genes: cgd8_1970, cgd8_2330, MetaCyc_CGD8_1970_MONOMER, MetaCyc_CGD1_990_MONOMER